Urate degradation in Ceratitis capitata

Class: Purine metabolism. Proteins placed by automatic annotation (unreviewed entries).

Sub-pathway: (S)-allantoin from urate
Step 1 of 3: factor independent urate hydroxylase (EC 1.7.3.3). Genes: URIC (W8BME7), CCAP1982_LOCUS8287 (A0A811ULU4), CCAP1982_LOCUS8286 (A0A811URZ1)
  urate + O2 + H2O = 5-hydroxyisourate + H2O2 [RHEA:21368]
